Protoheme biosynthesis in Campylobacter curvus 525.92

Class: Porphyrin-containing compound metabolism. Proteins placed by automatic annotation (unreviewed entries).

Sub-pathway: protoheme from protoporphyrin-IX
Step 1 of 1: protoporphyrin ferrochelatase (EC 4.98.1.1); coproporphyrin ferrochelatase (EC 4.99.1.9). Genes: hemH (CCV52592_0688, A0A0M4SRM7)
  heme b + 2 H(+) = protoporphyrin IX + Fe(2+) [RHEA:22584]
  Fe-coproporphyrin III + 2 H(+) = coproporphyrin III + Fe(2+) [RHEA:49572]
